1-deoxy-D-xylulose 5-phosphate biosynthesis in Cryomorpha ignava

Class: Metabolic intermediate biosynthesis. Proteins placed by automatic annotation (unreviewed entries).

Sub-pathway: 1-deoxy-D-xylulose 5-phosphate from D-glyceraldehyde 3-phosphate and pyruvate
Step 1 of 1: 1-deoxy-D-xylulose-5-phosphate synthase (EC 2.2.1.7). Genes: dxs (G3O08_06480, A0A7K3WNB2)
  D-glyceraldehyde 3-phosphate + pyruvate + H(+) = 1-deoxy-D-xylulose 5-phosphate + CO2 [RHEA:12605]
